Organism: Nitratireductor indicus C115. Proteins placed by automatic annotation (unreviewed entries).

Sub-pathway: 2,5-dioxopentanoate from D-glucarate
Step 2 of 2: 5-dehydro-4-deoxyglucarate dehydratase (EC 4.2.1.41). Genes: NA8A_22221 (K2NYK1)
  5-dehydro-4-deoxy-D-glucarate + H(+) = 2,5-dioxopentanoate + CO2 + H2O [RHEA:24608]

Pathway: D-glucarate degradation (carbohydrate acid metabolism) in Nitratireductor indicus C115.
